A KEGG organism pathway
Organism: Antechinus flavipes (yellow-footed antechinus) (Eukaryotes > Animals > Mammals > other Metatheria)
Projected from a reference pathway through KEGG orthologs, so not all of it need apply to this organism.

[Interactions and regulation (reference wiring, genes placed by orthology)]
IFIH1 activates MAVS.
MAVS activates TRAF3 and IKBKB/IKBKG.
TRAF3 activates the complex of IKBKE + TBK1.
The complex of IKBKE + TBK1 activates IRF3 by phosphorylation.
IRF3 induces expression of 127544839 [IFNA] group (127544839 [IFNA], 127544846 [IFNA], 127552476 [IFNA], 127552756 [IFNA], 127552856 [IFNA]) and 127552925 [IFNB].
IKBKB/IKBKG activates NFKBIB/NFKBIA.
NFKB1/RELA induces expression of 127544839 [IFNA] group and 127552925 [IFNB].
TLR2/TLR4 activates MYD88.
MYD88 activates IRAK1/IRAK4.
IRAK1/IRAK4 activates TRAF6.
TRAF6 activates the complex of MAP3K7 + TAB2.
The complex of MAP3K7 + TAB2 activates IKBKB/IKBKG by phosphorylation.
The complex of MAP3K7 + TAB2 indirectly activates MAPK10/MAPK9/MAPK8.
MAPK10/MAPK9/MAPK8 activates JUN/FOS.
JUN/FOS induces expression of IL1A/IL1B and IL12A/IL12B.
TLR7/TLR9 activates MYD88.
IRAK1/IRAK4 activates IRF7.
IRF7 induces expression of 127544839 [IFNA] group and 127552925 [IFNB].
127544846 [IFNA] group (127544839 [IFNA], 127544846 [IFNA], 127552476 [IFNA], 127552756 [IFNA], 127552856 [IFNA], 127552925 [IFNB]) activates IFNAR1/IFNAR2.
IFNAR1/IFNAR2 binds JAK1/TYK2.
JAK1/TYK2 activates STAT1/STAT2 by phosphorylation.
STAT1/STAT2 binds IRF9.
IRF9 induces expression of OAS1/OAS3/OAS2, ADAR and EIF2AK2.
RACK1 binds IFNAR1/IFNAR2 and STAT1/STAT2.
TNFAIP3 inhibits TRAF6.
NFKB1/RELA induces expression of IL1A/IL1B and IL12A/IL12B.
EIF2AK2 phosphorylates EIF2S1.
FASLG activates FAS.
FAS activates FADD.
FADD activates CASP8.
CASP8 activates CASP3 and BID.
BID activates BAX and BAK1.
RCHY1 inhibits TP53 by ubiquitination.
TP73 induces expression of BBC3.
TRADD activates FADD.
BAD inhibits BCL2 and BCL2L1.
BCL2 inhibits BAX and BAK1.
127538855 [CYC]/127554527 [CYC]/127564362 [CYC] activates CASP9.
CASP9 activates CASP3.
APAF1 activates CASP9.
CDKN1B inhibits the complex of CCND1 group (CCND1, CCND2, CCND3, CCNE2, CCNE1) + CDK4/CDK6/CDK2.
127541142 [IL2] activates IL2RA/IL2RB/IL2RG.
IL2RA/IL2RB/IL2RG binds JAK1/JAK3.
JAK1/JAK3 activates STAT3/127560121 [STAT5A]/127560124 [STAT5B] by phosphorylation.
CD28 indirectly activates PIK3R2 group (PIK3R2, PIK3R1, PIK3R3, PIK3CA, PIK3CB, PIK3CD).
PIK3R2 group activates Phosphatidylinositol-3,4,5-trisphosphate.
Phosphatidylinositol-3,4,5-trisphosphate activates AKT1/AKT2/AKT3.
AKT1/AKT2/AKT3 inhibits GSK3B by phosphorylation.
CBLB inhibits PIK3R2 group by ubiquitination.
127562999 [FCGR2B] inhibits and represses expression of IL12A/IL12B.

[Genes]
PIK3CA (127552891): phosphatidylinositol 4,5-bisphosphate 3-kinase catalytic subunit alpha isoform isoform X1 [K00922; EC 2.7.1.153]
PIK3CB (127554245): phosphatidylinositol 4,5-bisphosphate 3-kinase catalytic subunit beta isoform [K00922; EC 2.7.1.153]
PIK3CD (127555896): phosphatidylinositol 4,5-bisphosphate 3-kinase catalytic subunit delta isoform [K00922; EC 2.7.1.153]
APAF1 (127564838): apoptotic protease-activating factor 1 [K02084]
CDK4 (127538222): cyclin-dependent kinase 4 [K02089; EC 2.7.11.22]
CDK6 (127537888): cyclin-dependent kinase 6 [K02091; EC 2.7.11.22]
BAD (127540994): bcl2-associated agonist of cell death [K02158]
BAX (127556582): apoptosis regulator BAX [K02159]
BCL2 (127543678): apoptosis regulator Bcl-2 [K02161]
CASP3 (127542048): caspase-3 [K02187; EC 3.4.22.56]
CDK2 (127564952): cyclin-dependent kinase 2 isoform X1 [K02206; EC 2.7.11.22]
FADD (127540264): FAS-associated death domain protein [K02373]
NFKB1 (127541094): nuclear factor NF-kappa-B p105 subunit isoform X1 [K02580]
NFKBIB (127556146): NF-kappa-B inhibitor beta [K02581]
PIK3R2 (127545225): phosphatidylinositol 3-kinase regulatory subunit beta [K02649]
PIK3R1 (127558297): phosphatidylinositol 3-kinase regulatory subunit alpha isoform X1 [K02649]
PIK3R3 (127563398): phosphatidylinositol 3-kinase regulatory subunit gamma isoform X1 [K02649]
GSK3B (127554112): glycogen synthase kinase-3 beta isoform X1 [K03083; EC 2.7.11.26]
CSNK2A2 (127547637): casein kinase II subunit alpha' isoform X1 [K03097; EC 2.7.11.1]
CSNK2A1 (127550480): casein kinase II subunit alpha [K03097; EC 2.7.11.1]
CSNK2B (127561066): casein kinase II subunit beta [K03115]
TRADD (127547929): tumor necrosis factor receptor type 1-associated DEATH domain protein [K03171]
TRAF3 (127549887): TNF receptor-associated factor 3 [K03174]
TRAF6 (127542124): LOW QUALITY PROTEIN: TNF receptor-associated factor 6 [K03175; EC 2.3.2.27]
EIF2S1 (127549650): eukaryotic translation initiation factor 2 subunit 1 [K03237]
EIF3H (127544385): translation initiation factor 3 subunit H [K03247]
HSPA8 (127554403): heat shock cognate 71 kDa protein [K03283]
127561079: heat shock 70 kDa protein 1 [K03283]
127561080: heat shock 70 kDa protein 1-like [K03283]
127563001: heat shock 70 kDa protein 6-like [K03283]
127563002: heat shock 70 kDa protein 6-like [K03283]
127563003: heat shock 70 kDa protein 6 [K03283]
FOS (127549484): protein c-Fos [K04379]
IL1A (127547604): interleukin-1 alpha isoform X1 [K04383]
FASLG (127562897): tumor necrosis factor ligand superfamily member 6 isoform X1 [K04389]
FAS (127552171): LOW QUALITY PROTEIN: tumor necrosis factor receptor superfamily member 6 [K04390]
CASP8 (127553228): caspase-8 isoform X1 [K04398; EC 3.4.22.61]
CASP9 (127555841): caspase-9 [K04399; EC 3.4.22.62]
TAB2 (127562312): TAK1-binding protein 2 [K04404]
MAP3K7 (127562007): mitogen-activated protein kinase kinase kinase 7 isoform X1 [K04427; EC 2.7.11.25]
MAPK10 (127542137): mitogen-activated protein kinase 10 isoform X1 [K04440; EC 2.7.11.24]
MAPK9 (127550306): mitogen-activated protein kinase 9 isoform X1 [K04440; EC 2.7.11.24]
MAPK8 (127551815): mitogen-activated protein kinase 8 isoform X1 [K04440; EC 2.7.11.24]
JUN (127563247): transcription factor Jun [K04448]
TP53 (127560870): cellular tumor antigen p53 isoform X1 [K04451]
AKT1 (127549861): RAC-alpha serine/threonine-protein kinase [K04456; EC 2.7.11.1]
AKT2 (127556193): RAC-beta serine/threonine-protein kinase [K04456; EC 2.7.11.1]
AKT3 (127559596): RAC-gamma serine/threonine-protein kinase isoform X1 [K04456; EC 2.7.11.1]
CCND1 (127539835): G1/S-specific cyclin-D1 [K04503]
IL1B (127547601): interleukin 1 beta [K04519]
BCL2L1 (127550456): bcl-2-like protein 1 isoform X1 [K04570]
STAT3 (127560120): signal transducer and activator of transcription 3 isoform X1 [K04692]
IRF9 (127551086): interferon regulatory factor 9 isoform X1 [K04693]
BID (127538163): BH3-interacting domain death agonist isoform X1 [K04726]
MYD88 (127550351): myeloid differentiation primary response protein MyD88 [K04729]
IRAK1 (127542305): interleukin-1 receptor-associated kinase 1 [K04730; EC 2.7.11.1]
IRAK4 (127538287): interleukin-1 receptor-associated kinase 4 isoform X1 [K04733; EC 2.7.11.1]
NFKBIA (127549751): NF-kappa-B inhibitor alpha [K04734]
RELA (127540746): transcription factor p65 isoform X1 [K04735]
IL2RA (127538217): interleukin-2 receptor subunit alpha [K05068]
IL2RB (127538169): interleukin-2 receptor subunit beta [K05069]
IL2RG (127542639): cytokine receptor common subunit gamma [K05070]
IFNAR1 (127553873): interferon receptor 1 [K05130]
IFNAR2 (127553875): interferon receptor 2 [K05131]
TLR7 (127553639): toll-like receptor 7 [K05404]
IL12A (127557721): interleukin 12A [K05406]
TBK1 (127539419): serine/threonine-protein kinase TBK1 [K05410; EC 2.7.11.10]
IRF3 (127556561): interferon regulatory factor 3 [K05411]
127544839: interferon alpha [K05414]
127544846: interferon alpha [K05414]
127552476: interferon alpha [K05414]
127552756: interferon alpha [K05414]
127552856: interferon alpha [K05414]
127552925: interferon beta [K05415]
IL12B (127546715): interleukin 12B [K05425]
127541142: interleukin 2 [K05429]
CD28 (127553204): T-cell-specific surface glycoprotein CD28 [K06470]
CD209 (127545319): CD209 antigen isoform X1 [K06563]
CDKN1B (127539369): cyclin-dependent kinase inhibitor 1B [K06624]
CCNE2 (127544298): G1/S-specific cyclin-E2 isoform X1 [K06626]
CCNE1 (127550660): G1/S-specific cyclin-E1 isoform X1 [K06626]
IKBKB (127548272): inhibitor of nuclear factor kappa-B kinase subunit beta [K07209; EC 2.7.11.10]
IKBKG (127542289): NF-kappa-B essential modulator isoform X1 [K07210]
IKBKE (127562632): inhibitor of nuclear factor kappa-B kinase subunit epsilon [K07211; EC 2.7.11.10]
RAB9A (127553635): ras-related protein Rab-9A [K07899]
RAB9B (127542600): ras-related protein Rab-9B [K07900]
127538855: cytochrome c-like [K08738]
127554527: cytochrome c 2-like [K08738]
127564362: cytochrome c, somatic [K08738]
IRF7 (127541173): interferon regulatory factor 7 isoform X1 [K09447]
BBC3 (127556256): bcl-2-binding component 3 isoform X1 [K10132]
RCHY1 (127541839): RING finger and CHY zinc finger domain-containing protein 1 isoform X1 [K10144; EC 2.3.2.27]
TP73 (127555959): tumor protein p73 isoform X1 [K10148]
CCND2 (127539247): G1/S-specific cyclin-D2 [K10151]
CCND3 (127561736): G1/S-specific cyclin-D3 isoform X1 [K10152]
TLR2 (127540467): toll-like receptor 2 [K10159]
TLR4 (127550519): toll-like receptor 4 [K10160]
TLR9 (127554011): toll-like receptor 9 [K10161]
JAK1 (127563200): tyrosine-protein kinase JAK1 isoform X1 [K11217; EC 2.7.10.2]
JAK3 (127545236): tyrosine-protein kinase JAK3 [K11218; EC 2.7.10.2]
TYK2 (127544720): non-receptor tyrosine-protein kinase TYK2 [K11219; EC 2.7.10.2]
STAT1 (127554459): signal transducer and activator of transcription 1-alpha/beta isoform X1 [K11220]
STAT2 (127564177): signal transducer and activator of transcription 2 isoform X1 [K11221]
127560121: signal transducer and activator of transcription 5A [K11223]
127560124: signal transducer and activator of transcription 5B isoform X1 [K11224]
TNFAIP3 (127562255): tumor necrosis factor alpha-induced protein 3 isoform X1 [K11859; EC 3.4.19.12]
127562999: low affinity immunoglobulin gamma Fc region receptor II-b-like [K12560]
IFIH1 (127554612): interferon-induced helicase C domain-containing protein 1 [K12647; EC 5.6.2.6]
MAVS (127547414): mitochondrial antiviral-signaling protein [K12648]
ADAR (127559850): double-stranded RNA-specific adenosine deaminase [K12968; EC 3.5.4.37]
BAK1 (127561143): bcl-2 homologous antagonist/killer isoform X1 [K14021]
OAS1 (127548517): 2'-5'-oligoadenylate synthetase [K14216; EC 2.7.7.84]
OAS3 (127548527): 2'-5'-oligoadenylate synthetase [K14216; EC 2.7.7.84]
OAS2 (127548539): 2'-5'-oligoadenylate synthetase [K14216; EC 2.7.7.84]
RACK1 (127561002): guanine nucleotide-binding protein subunit beta-2-like 1 protein [K14753]
EIF2AK2 (127548654): interferon-induced, double-stranded RNA-activated protein kinase [K16195; EC 2.7.11.1]
CBLB (127554025): E3 ubiquitin-protein ligase CBL-B isoform X1 [K22517; EC 2.3.2.27]

Name of this pathway: Measles - Antechinus flavipes (yellow-footed antechinus)
KEGG pathway afz05162
Class: Human Diseases > Infectious disease: viral
